Agmatine biosynthesis in Pseudomonas mangiferae

Class: Amine and polyamine biosynthesis. Proteins placed by automatic annotation (unreviewed entries).

Sub-pathway: agmatine from L-arginine
Step 1 of 1: arginine decarboxylase (EC 4.1.1.19). Genes: speA (FM069_14420, A0A553GWR4)
  L-arginine + H(+) = agmatine + CO2 [RHEA:17641]
